Organism: Photobacterium jeanii. Proteins placed by automatic annotation (unreviewed entries).

Sub-pathway: iminoaspartate from L-aspartate (oxidase route)
Step 1 of 1: L-aspartate oxidase (EC 1.4.3.16). Genes: A3K86_17550 (A0A178K629)
  L-aspartate + O2 = iminosuccinate + H2O2 [RHEA:25876]

Sub-pathway: nicotinate D-ribonucleotide from nicotinate
Step 1 of 1: nicotinate phosphoribosyltransferase (EC 6.3.4.21). Genes: pncB (A3K86_03195, A0A178KKZ8)
  5-phospho-alpha-D-ribose 1-diphosphate + nicotinate + ATP + H2O = nicotinate beta-D-ribonucleotide + ADP + phosphate + diphosphate [RHEA:36163]

Sub-pathway: deamido-NAD(+) from nicotinate D-ribonucleotide
Step 1 of 1: nicotinate-nucleotide adenylyltransferase (EC 2.7.7.18). Genes: A3K86_22045 (A0A178K4F7)
  nicotinate beta-D-ribonucleotide + ATP + H(+) = deamido-NAD(+) + diphosphate [RHEA:22860]

Sub-pathway: NAD(+) from deamido-NAD(+) (ammonia route)
Step 1 of 1: NAD(+) synthase (EC 6.3.1.5). Genes: nadE (A3K86_22050, A0A178K4I5)
  deamido-NAD(+) + NH4(+) + ATP = AMP + diphosphate + NAD(+) + H(+) [RHEA:21188]

Sub-pathway: quinolinate from iminoaspartate
Step 1 of 1: quinolinate synthase (EC 2.5.1.72). Genes: nadA (A3K86_05915, A0A178KP21)
  iminosuccinate + dihydroxyacetone phosphate = quinolinate + phosphate + 2 H2O + H(+) [RHEA:25888]

Not placed at a step:
Other members. Genes: A3K86_10500 (A0A178KH62)

Pathway: NAD(+) biosynthesis (cofactor biosynthesis) in Photobacterium jeanii.
